Translation factors in Alkalimarinus coralli SCSIO 12638

Genome GCF_023650495.1 (Gammaproteobacteria); 12 of 21 orthologous groups present.

- SUI1, Translation initiation factor 1 (eIF-1/SUI1) (COG0023): MY524_RS21140 (WP_250657824.1, 121 aa)
- TufA, Translation elongation factor EF-Tu, a GTPase (COG0050): MY524_RS14230 (WP_250656534.1, 407 aa)
- Pth, Peptidyl-tRNA hydrolase (COG0193; EC 3.1.1.29): MY524_RS06250 (WP_250658818.1, 195 aa)
- PrfA, Protein chain release factor RF1 (COG0216): MY524_RS06210 (WP_250655026.1, 361 aa)
- Efp, Translation elongation factor P (EF-P)/translation initiation factor 5A (eIF-5A) (COG0231): MY524_RS05630 (WP_250654921.1, 191 aa), MY524_RS06095 (WP_250655004.1, 190 aa)
- Tsf, Translation elongation factor EF-Ts (COG0264): MY524_RS19040 (WP_250657433.1, 290 aa)
- InfC, Translation initiation factor IF-3 (COG0290): MY524_RS04180 (WP_250658806.1, 178 aa)
- InfA, Translation initiation factor IF-1 (COG0361): MY524_RS01855 (WP_250658284.1, 72 aa)
- FusA, Translation elongation factor EF-G, a GTPase (COG0480): MY524_RS07880 (WP_250655339.1, 694 aa), MY524_RS14225 (WP_250656533.1, 697 aa)
- InfB, Translation initiation factor IF-2, a GTPase (COG0532): MY524_RS06875 (WP_250655152.1, 838 aa)
- PrfB, Protein chain release factor PrfB (COG1186): MY524_RS16140 (WP_250656887.1, 138 aa), MY524_RS18150 (WP_250657270.1, 365 aa)
- PrfC, Peptide chain release factor RF-3 (COG4108): MY524_RS15745 (WP_250656811.1, 526 aa)
Not found in this genome: SUI2 (COG1093), GCD2 (COG1184), eRF1 (COG1503), GCD7 (COG1601), TIF6 (COG1976), EFB1 (COG2092), SelB (COG3276), TEF1 (COG5256), GCD11 (COG5257)
